# Vitamin B6 metabolism - Pyrodictium delaneyi
KEGG pathway pdl00750
Organism: Pyrodictium delaneyi (Prokaryotes > Archaea > Thermoproteota > Pyrodictium)
Genes are placed on KEGG's reference pathway by orthology. The organism may not use every step.
Class: Metabolism > Metabolism of cofactors and vitamins

Reactions:
D-Ribose 5-phosphate + D-Glyceraldehyde 3-phosphate + L-Glutamine => Pyridoxal phosphate. D-Ribose 5-phosphate + D-Glyceraldehyde 3-phosphate + L-Glutamine <=> Pyridoxal phosphate + L-Glutamate + 3 H2O + Orthophosphate (R10089, EC 4.3.3.6). Catalysed by pyridoxal 5'-phosphate synthase pdxS subunit: Pyrde_0407; pyridoxal 5'-phosphate synthase pdxT subunit: Pyrde_0406.
O-Phospho-4-hydroxy-L-threonine => 4-Hydroxy-L-threonine. O-Phospho-4-hydroxy-L-threonine + H2O <=> 4-Hydroxy-L-threonine + Orthophosphate (R05086, EC 4.2.3.1). Catalysed by threonine synthase: Pyrde_1784.

Modules complete in this genome:
Pyridoxal phosphate biosynthesis, R5P + glyceraldehyde-3P + glutamine => pyridoxal-P (M00916)
